A KEGG organism pathway
Organism: Amylibacter sp. IMCC11727 (Prokaryotes > Bacteria > Alphaproteobacteria > Amylibacter)
Genes are placed on KEGG's reference pathway by orthology. The organism may not use every step.
Only part of this genome's gene assignments is listed here.

Reaction sequence 1 (genes listed for only part of it):
1. D-Glyceraldehyde 3-phosphate + Pyruvate <=> 1-Deoxy-D-xylulose 5-phosphate. Pyruvate + D-Glyceraldehyde 3-phosphate <=> 1-Deoxy-D-xylulose 5-phosphate + CO2 (R05636, EC 2.2.1.7). Catalysed by 1-deoxy-D-xylulose-5-phosphate synthase: dxs (QBD29_00595).
2. 1-Deoxy-D-xylulose 5-phosphate => 2-C-Methyl-D-erythritol 4-phosphate. 2-C-Methyl-D-erythritol 4-phosphate + NADP+ <=> 1-Deoxy-D-xylulose 5-phosphate + NADPH + H+ (R05688, EC 1.1.1.267). Catalysed by 1-deoxy-D-xylulose-5-phosphate reductoisomerase: dxr (QBD29_11265).
3. 2-C-Methyl-D-erythritol 4-phosphate => 4-(Cytidine 5'-diphospho)-2-C-methyl-D-erythritol. Reaction R05633.
4. 4-(Cytidine 5'-diphospho)-2-C-methyl-D-erythritol => 2-Phospho-4-(cytidine 5'-diphospho)-2-C-methyl-D-erythritol. Reaction R05634.
5. 2-Phospho-4-(cytidine 5'-diphospho)-2-C-methyl-D-erythritol => 2-C-Methyl-D-erythritol 2,4-cyclodiphosphate. Reaction R05637.
6. 2-C-Methyl-D-erythritol 2,4-cyclodiphosphate => 1-Hydroxy-2-methyl-2-butenyl 4-diphosphate. 2-C-Methyl-D-erythritol 2,4-cyclodiphosphate + 2 Reduced ferredoxin <=> 1-Hydroxy-2-methyl-2-butenyl 4-diphosphate + H2O + 2 Oxidized ferredoxin (R08689, EC 1.17.7.1). Catalysed by (E)-4-hydroxy-3-methylbut-2-enyl-diphosphate synthase: ispG (QBD29_11695). Alternatively: 1-Hydroxy-2-methyl-2-butenyl 4-diphosphate + H2O + Oxidized flavodoxin <=> 2-C-Methyl-D-erythritol 2,4-cyclodiphosphate + Reduced flavodoxin (R10859, EC 1.17.7.3). Catalysed by (E)-4-hydroxy-3-methylbut-2-enyl-diphosphate synthase: ispG.
7. 1-Hydroxy-2-methyl-2-butenyl 4-diphosphate => Isopentenyl diphosphate. 1-Hydroxy-2-methyl-2-butenyl 4-diphosphate + 2 Reduced ferredoxin + 2 H+ <=> Isopentenyl diphosphate + 2 Oxidized ferredoxin + H2O (R05884, EC 1.17.7.4). Catalysed by 4-hydroxy-3-methylbut-2-en-1-yl diphosphate reductase: ispH (QBD29_03640).
8. Isopentenyl diphosphate <=> Dimethylallyl diphosphate (R01123, EC 5.3.3.2). Catalysed by isopentenyl-diphosphate Delta-isomerase: idi (QBD29_17100).

Further reactions:
  Acetyl-CoA <=> Acetoacetyl-CoA. 2 Acetyl-CoA <=> CoA + Acetoacetyl-CoA (R00238, EC 2.3.1.9). Catalysed by acetyl-CoA C-acetyltransferase: QBD29_04645, QBD29_06245, QBD29_16270, QBD29_16570.
  1-Hydroxy-2-methyl-2-butenyl 4-diphosphate => Dimethylallyl diphosphate. Dimethylallyl diphosphate + 2 Oxidized ferredoxin + H2O <=> 1-Hydroxy-2-methyl-2-butenyl 4-diphosphate + 2 Reduced ferredoxin + 2 H+ (R08210, EC 1.17.7.4). Catalysed by 4-hydroxy-3-methylbut-2-en-1-yl diphosphate reductase: ispH.
  trans,trans-Farnesyl diphosphate => all-trans-Octaprenyl diphosphate. trans,trans-Farnesyl diphosphate + 5 Isopentenyl diphosphate <=> all-trans-Octaprenyl diphosphate + 5 Diphosphate (R09248, EC 2.5.1.90). Catalysed by octaprenyl-diphosphate synthase: QBD29_16295.

Name of this pathway: Terpenoid backbone biosynthesis - Amylibacter sp. IMCC11727
KEGG pathway amyl00900
Class: Metabolism > Metabolism of terpenoids and polyketides

Modules complete in this genome:
  C5 isoprenoid biosynthesis, non-mevalonate pathway (M00096)
